Citric Acid Cycle in Ammonifex degensii KC4
Subsystem of EMBL GEMs Ammonifex degensii KC4, a genome-scale metabolic model of Ammonifex degensii KC4. It holds 3 reactions and 5 genes.
The model file names no subsystems; reactions are grouped by the subsystem or pathway that their identifiers have in BiGG, VMH, KEGG or MetaCyc, so a group may be only a fragment of its pathway.

reaction | equation | compartment | EC | gene rule | PMID
Aconitase | Citrate <-> Isocitrate | cytosol | 4.2.1.3 | WP_015739103.1 and WP_015739104.1 | -
Fumarase | Fumarate + H2O <-> L-Malate | cytosol | 4.2.1.2 | WP_015738342.1 and WP_015738344.1 | -
Malate dehydrogenase | L-Malate + NAD+ <-> H+ + NADH + Oxaloacetate | cytosol | 1.1.1.37 | WP_015739554.1 | -